# RNA processing > organelle machinery > ribonuclease activities > endoribonuclease (MNU)

Organism: Eucalyptus grandis
Source: MapMan bin assignment (PLAZA 5.0)

Genes assigned to this bin (1):
- LOC104418164 (uncharacterized LOC104418164)

Identifier: 16.11.1.7
Parent bin: RNA processing > organelle machinery > ribonuclease activities
